Organism: Streptomyces griseomycini. Proteins placed by automatic annotation (unreviewed entries).

Sub-pathway: UDP-N-acetyl-alpha-D-glucosamine from N-acetyl-alpha-D-glucosamine 1-phosphate
Step 1 of 1: UDP-N-acetylglucosamine diphosphorylase (EC 2.7.7.23); glucosamine-1-phosphate N-acetyltransferase (EC 2.3.1.157). Genes: glmU (FHS37_004149, A0A7W7M139)
  N-acetyl-alpha-D-glucosamine 1-phosphate + UTP + H(+) = UDP-N-acetyl-alpha-D-glucosamine + diphosphate [RHEA:13509]
  alpha-D-glucosamine 1-phosphate + acetyl-CoA = N-acetyl-alpha-D-glucosamine 1-phosphate + CoA + H(+) [RHEA:13725]

Pathway: UDP-N-acetyl-alpha-D-glucosamine biosynthesis (nucleotide-sugar biosynthesis) in Streptomyces griseomycini.
